Chorismate biosynthesis in Listeria monocytogenes 10403S

Class: Metabolic intermediate biosynthesis. Proteins placed by automatic annotation (unreviewed entries).

Sub-pathway: chorismate from D-erythrose 4-phosphate and phosphoenolpyruvate
Step 2 of 7: 3-dehydroquinate synthase (EC 4.2.3.4). Genes: aroB (LMRG_01074, A0A0H3GE13)
  7-phospho-2-dehydro-3-deoxy-D-arabino-heptonate = 3-dehydroquinate + phosphate [RHEA:21968]
Step 3 of 7: 3-dehydroquinate dehydratase (EC 4.2.1.10). Genes: aroD (LMRG_00172, A0A0H3G9F2)
  3-dehydroquinate = 3-dehydroshikimate + H2O [RHEA:21096]
Step 4 of 7: shikimate dehydrogenase (NADP(+)) (EC 1.1.1.25). Genes: aroE (LMRG_00943, A0A0H3GC75)
  shikimate + NADP(+) = 3-dehydroshikimate + NADPH + H(+) [RHEA:17737]
Step 4 of 7: shikimate dehydrogenase (NADP(+)) (EC 1.1.1.25); quinate/shikimate dehydrogenase [NAD(P)(+)] (EC 1.1.1.282); quinate/shikimate dehydrogenase (NAD(+)) (EC 1.1.1.24). Genes: aroE (LMRG_00171, A0A0H3GHW0), aroE (LMRG_01596, A0A0H3GIC6)
  shikimate + NADP(+) = 3-dehydroshikimate + NADPH + H(+) [RHEA:17737]
  L-quinate + NAD(+) = 3-dehydroquinate + NADH + H(+) [RHEA:22364]
  shikimate + NAD(+) = 3-dehydroshikimate + NADH + H(+) [RHEA:17741]
Step 5 of 7: shikimate kinase (EC 2.7.1.71). Genes: aroK (LMRG_02522, A0A0H3GCV5)
  shikimate + ATP = 3-phosphoshikimate + ADP + H(+) [RHEA:13121]
Step 6 of 7: 3-phosphoshikimate 1-carboxyvinyltransferase (EC 2.5.1.19). Genes: aroA (LMRG_01070, A0A0H3GLH4)
  3-phosphoshikimate + phosphoenolpyruvate = 5-O-(1-carboxyvinyl)-3-phosphoshikimate + phosphate [RHEA:21256]
Step 7 of 7: chorismate synthase (EC 4.2.3.5). Genes: aroC (LMRG_01075, A0A0H3GLH8)
  5-O-(1-carboxyvinyl)-3-phosphoshikimate = chorismate + phosphate [RHEA:21020]
